Gluconeogenesis in Brevibacterium mcbrellneri ATCC 49030

Class: Carbohydrate biosynthesis. Proteins placed by automatic annotation (unreviewed entries).

Member: phosphoenolpyruvate carboxykinase (GTP) (EC 4.1.1.32). Genes: pckA (HMPREF0183_2391, D4YR31)
  oxaloacetate + GTP = phosphoenolpyruvate + GDP + CO2 [RHEA:10388]
Member: fructose-bisphosphatase (EC 3.1.3.11). Genes: glpX (HMPREF0183_1468, D4YNF8)
  beta-D-fructose 1,6-bisphosphate + H2O = beta-D-fructose 6-phosphate + phosphate [RHEA:11064]
Member: triose-phosphate isomerase (EC 5.3.1.1). Genes: tpiA (HMPREF0183_1003, D4YM43)
  D-glyceraldehyde 3-phosphate = dihydroxyacetone phosphate [RHEA:18585]
Member: pyruvate carboxylase (EC 6.4.1.1). Genes: pyc (HMPREF0183_1614, D4YNV4)
  hydrogencarbonate + pyruvate + ATP = oxaloacetate + ADP + phosphate + H(+) [RHEA:20844]
